Selenocysteinyl-tRNA(Sec) biosynthesis in Spiroplasma poulsonii

Class: Aminoacyl-tRNA biosynthesis. Proteins placed by automatic annotation (unreviewed entries).

Sub-pathway: L-seryl-tRNA(Sec) from L-serine and tRNA(Sec)
Step 1 of 1: serine--tRNA ligase (EC 6.1.1.11). Genes: serS (SMSRO_SF000050, A0A2P6F9X8)
  tRNA(Sec) + L-serine + ATP = L-seryl-tRNA(Sec) + AMP + diphosphate + H(+) [RHEA:42580]
  tRNA(Ser) + L-serine + ATP = L-seryl-tRNA(Ser) + AMP + diphosphate + H(+) [RHEA:12292]
